Protein modification > phosphorylation > protein serine/threonine phosphatase superfamily > PPM/PP2C Mn/Mg-dependent phosphatase families > clade G phosphatase (DBP)
Oryza alta, MapMan bin assignment (PLAZA 5.0)

Identifier: 18.4.25.2.7
Parent bin: Protein modification > phosphorylation > protein serine/threonine phosphatase superfamily > PPM/PP2C Mn/Mg-dependent phosphatase families

Genes assigned to this bin (12):
- GWHGAZTO002173
- GWHGAZTO009608
- GWHGAZTO021290
- GWHGAZTO032615
- GWHGAZTO037188
- GWHGAZTO039503
- GWHGAZTO054614
- GWHGAZTO061892
- GWHGAZTO072883
- GWHGAZTO081653
- GWHGAZTO086046
- GWHGAZTO088233
